Prephenate biosynthesis in Neisseria flavescens NRL30031/H210

Class: Metabolic intermediate biosynthesis. Proteins placed by automatic annotation (unreviewed entries).

Sub-pathway: prephenate from chorismate
Step 1 of 1: chorismate mutase (EC 5.4.99.5); prephenate dehydratase (EC 4.2.1.51). Genes: pheA (NEIFLAOT_01801, C0EPB1)
  chorismate = prephenate [RHEA:13897]
  prephenate + H(+) = 3-phenylpyruvate + CO2 + H2O [RHEA:21648]
